# Alanine, aspartate and glutamate metabolism - Stylophora pistillata (Smooth Cauliflower Coral)
KEGG pathway spis00250
Organism: Stylophora pistillata (Smooth Cauliflower Coral) (Eukaryotes > Animals > other Eumetazoa > Cnidarians)
Projected from a reference pathway through KEGG orthologs, so not all of it need apply to this organism.
Class: Metabolism > Amino acid metabolism

GABA (gamma-Aminobutyrate) shunt (module M00027, partly present):
(1) L-Glutamate => 4-Aminobutanoate. Reaction R00261. No gene is listed for this step.
(2) 4-Aminobutanoate <=> Succinate semialdehyde. 4-Aminobutanoate + 2-Oxoglutarate <=> Succinate semialdehyde + L-Glutamate (R01648, EC 2.6.1.19). Catalysed by 4-aminobutyrate aminotransferase / (S)-3-amino-2-methylpropionate transaminase: 111321860.
(3) Succinate semialdehyde => Succinate. Succinate semialdehyde + NAD+ + H2O <=> Succinate + NADH + H+ (R00713, EC 1.2.1.24). Catalysed by succinate-semialdehyde dehydrogenase: 111340885.

Further reactions:
L-Glutamate <=> Ammonia + 2-Oxoglutarate. L-Glutamate + NAD+ + H2O <=> 2-Oxoglutarate + Ammonia + NADH + H+ (R00243, EC 1.4.1.3). Catalysed by glutamate dehydrogenase (NAD(P)+): 111342098.
L-Glutamate <=> Ammonia + 2-Oxoglutarate. L-Glutamate + NADP+ + H2O <=> 2-Oxoglutarate + Ammonia + NADPH + H+ (R00248, EC 1.4.1.3). Catalysed by glutamate dehydrogenase (NAD(P)+): 111342098.
L-Glutamate => L-Glutamine. ATP + L-Glutamate + Ammonia <=> ADP + Orthophosphate + L-Glutamine (R00253, EC 6.3.1.2). Catalysed by glutamine synthetase: 111327209, 111327210.
L-Glutamine => Ammonia + L-Glutamate. L-Glutamine + H2O <=> L-Glutamate + Ammonia (R00256, EC 3.5.1.2, 6.3.5.5). Catalysed by glutaminase: 111344259; carbamoyl-phosphate synthase / aspartate carbamoyltransferase / dihydroorotase: 111336945.
Ammonia => Carbamoyl phosphate. 2 ATP + Ammonia + CO2 + H2O <=> 2 ADP + Orthophosphate + Carbamoyl phosphate (R00149, EC 6.3.4.16). Catalysed by carbamoyl-phosphate synthase (ammonia): 111323363.
L-Glutamine => Carbamoyl phosphate. 2 ATP + L-Glutamine + HCO3- + H2O <=> 2 ADP + Orthophosphate + L-Glutamate + Carbamoyl phosphate (R00575, EC 6.3.5.5). Catalysed by carbamoyl-phosphate synthase / aspartate carbamoyltransferase / dihydroorotase: 111336945.
2-Oxoglutaramate => 2-Oxoglutarate. 2-Oxoglutaramate + H2O <=> 2-Oxoglutarate + Ammonia (R00269, EC 3.5.1.3). Catalysed by omega-amidase: 111328712.
L-Glutamine => D-Glucosamine 6-phosphate. L-Glutamine + D-Fructose 6-phosphate <=> L-Glutamate + D-Glucosamine 6-phosphate (R00768, EC 2.6.1.16). Catalysed by glutamine---fructose-6-phosphate transaminase (isomerizing): 111338521.
L-Glutamine => 5-Phosphoribosylamine. 5-Phosphoribosylamine + Diphosphate + L-Glutamate <=> L-Glutamine + 5-Phospho-alpha-D-ribose 1-diphosphate + H2O (R01072, EC 2.4.2.14). Catalysed by amidophosphoribosyltransferase: 111338987.
(S)-1-Pyrroline-5-carboxylate <=> L-Glutamate. (S)-1-Pyrroline-5-carboxylate + NAD+ + 2 H2O <=> L-Glutamate + NADH + H+ (R00707, EC 1.2.1.88). Catalysed by 1-pyrroline-5-carboxylate dehydrogenase: 111328594.
(S)-1-Pyrroline-5-carboxylate <=> L-Glutamate. (S)-1-Pyrroline-5-carboxylate + NADP+ + 2 H2O <=> L-Glutamate + NADPH + H+ (R00708, EC 1.2.1.88). Catalysed by 1-pyrroline-5-carboxylate dehydrogenase: 111328594.
L-Alanine <=> Pyruvate. L-Alanine + 2-Oxoglutarate <=> Pyruvate + L-Glutamate (R00258, EC 2.6.1.2). Catalysed by alanine transaminase: 111330684, 111330718, 111330720.
L-Alanine => Pyruvate. L-Alanine + Glyoxylate <=> Pyruvate + Glycine (R00369, EC 2.6.1.44). Catalysed by alanine-glyoxylate transaminase / (R)-3-amino-2-methylpropionate-pyruvate transaminase: 111324760; alanine-glyoxylate transaminase / serine-glyoxylate transaminase / serine-pyruvate transaminase: 111325929, 111325881.
2-Oxosuccinamate => Oxaloacetate. 2-Oxosuccinamate + H2O <=> Oxaloacetate + Ammonia (R00348, EC 3.5.1.3). Catalysed by omega-amidase: 111328712.
L-Aspartate <=> Oxaloacetate. L-Aspartate + 2-Oxoglutarate <=> Oxaloacetate + L-Glutamate (R00355, EC 2.6.1.1). Catalysed by aspartate aminotransferase, cytoplasmic: 111326311; aspartate aminotransferase, mitochondrial: 111332599.
L-Asparagine => L-Aspartate. L-Asparagine + H2O <=> L-Aspartate + Ammonia (R00485, EC 3.5.1.1). Catalysed by L-asparaginase / beta-aspartyl-peptidase: 111330688, 111337737, 111337744, 111337749.
L-Aspartate <=> L-Asparagine. ATP + L-Aspartate + L-Glutamine + H2O <=> AMP + Diphosphate + L-Asparagine + L-Glutamate (R00578, EC 6.3.5.4). Catalysed by asparagine synthase (glutamine-hydrolysing): 111327387.
L-Aspartate => N6-(1,2-Dicarboxyethyl)-AMP. GTP + IMP + L-Aspartate <=> GDP + Orthophosphate + N6-(1,2-Dicarboxyethyl)-AMP (R01135, EC 6.3.4.4). Catalysed by adenylosuccinate synthase: 111331859.
N6-(1,2-Dicarboxyethyl)-AMP => Fumarate. N6-(1,2-Dicarboxyethyl)-AMP <=> Fumarate + AMP (R01083, EC 4.3.2.2). Catalysed by adenylosuccinate lyase: 111323302.
L-Aspartate => N-Carbamoyl-L-aspartate. Carbamoyl phosphate + L-Aspartate <=> Orthophosphate + N-Carbamoyl-L-aspartate (R01397, EC 2.1.3.2). Catalysed by carbamoyl-phosphate synthase / aspartate carbamoyltransferase / dihydroorotase: 111336945.
L-Aspartate => N-(L-Arginino)succinate. ATP + L-Citrulline + L-Aspartate <=> AMP + Diphosphate + N-(L-Arginino)succinate (R01954, EC 6.3.4.5). Catalysed by argininosuccinate synthase: 111328753.
N-(L-Arginino)succinate => Fumarate. N-(L-Arginino)succinate <=> Fumarate + L-Arginine (R01086, EC 4.3.2.1). Catalysed by argininosuccinate lyase: 111332047.
N-Acetylaspartylglutamate => N-Acetyl-L-aspartate. N-Acetylaspartylglutamate + H2O <=> N-Acetyl-L-aspartate + L-Glutamate (R10687, EC 3.4.17.21). Catalysed by glutamate carboxypeptidase II (folate hydrolase 1): 111322624.
N-Acetylaspartylglutamylglutamate => N-Acetylaspartylglutamate. N-Acetylaspartylglutamylglutamate + H2O <=> N-Acetylaspartylglutamate + L-Glutamate (R10688, EC 3.4.17.21). Catalysed by glutamate carboxypeptidase II (folate hydrolase 1): 111322624.
